Lipid A biosynthesis in Dyella thiooxydans ATSB10

Genome GCF_001641285.1 (Gammaproteobacteria); 9 of 9 orthologous groups present.

- LpxA, Acyl-[acyl carrier protein]--UDP-N-acetylglucosamine O-acyltransferase (COG1043; EC 2.3.1.129): ATSB10_RS09105 (WP_063672280.1, 262 aa)
- LpxC, UDP-3-O-acyl-N-acetylglucosamine deacetylase (COG0774; EC 3.5.1.108): ATSB10_RS11140 (WP_063672851.1, 304 aa)
- LpxD, UDP-3-O-[3-hydroxymyristoyl] glucosamine N-acyltransferase (COG1044; EC 2.3.1.191): ATSB10_RS09095 (WP_063672279.1, 342 aa), ATSB10_RS10310 (WP_063672569.1, 209 aa)
- LpxB, Lipid A disaccharide synthetase (COG0763; EC 2.4.1.182): ATSB10_RS09110 (WP_063672281.1, 413 aa)
- LpxK, Tetraacyldisaccharide-1-P 4'-kinase (Lipid A 4'-kinase) (COG1663; EC 2.7.1.130): ATSB10_RS03700 (WP_063670584.1, 329 aa)
- KdsA, 3-deoxy-D-manno-octulosonic acid (KDO) 8-phosphate synthase (COG2877; EC 2.5.1.55): ATSB10_RS03830 (WP_063670628.1, 276 aa)
- KdsB, CMP-2-keto-3-deoxyoctulosonic acid synthetase (COG1212; EC 2.7.7.38): ATSB10_RS03180 (WP_063674313.1, 256 aa)
- KdtA, 3-deoxy-D-manno-octulosonic-acid transferase (COG1519; EC 2.4.99.12;EC 2.4.99.13): ATSB10_RS16590 (WP_205631068.1, 424 aa)
- LpxP, Palmitoleoyl-ACP: Kdo2-lipid-IV acyltransferase (COG1560; EC 2.3.1.242): ATSB10_RS13400 (WP_063673277.1, 301 aa), ATSB10_RS16585 (WP_083966270.1, 305 aa)
